One subsystem of phaeogem Laminaria digitata MALE, a genome-scale metabolic model of Laminaria digitata: 5 reactions and 50 genes.

1. dTDP-6-deoxy-L-mannose:NADP+ 4-oxidoreductase
   NADP+ + dTDP-β-L-rhamnose ⇌ dTDP-4-dehydro-β-L-rhamnose + NADPH + H+  (cytosol)
   Genes: (L_digitata_M_contig554_3_1 and L_digitata_M_contig61331_1_1) or (L_digitata_M_contig554_3_1) or (L_digitata_M_contig61331_1_1) or (L_digitata_M_contig68052_2_1)

2. dTTP:alpha-D-glucose-1-phosphate thymidylyltransferase
   dTTP + α-D-glucopyranose 1-phosphate + H+ → dTDP-α-D-glucose + diphosphate  (cytosol)
   Genes: (L_digitata_M_contig111976_1_1 and L_digitata_M_contig142436_1_1) or (L_digitata_M_contig78921_1_1 and L_digitata_M_contig130070_1_1) or (L_digitata_M_contig112998_2_1 and L_digitata_M_contig76014_1_1) or (L_digitata_M_contig129313_1_1)

3. dTDPglucose 4,6-hydro-lyase
   dTDP-α-D-glucose → dTDP-4-dehydro-6-deoxy-α-D-glucopyranose + H2O  (cytosol)
   Genes: (L_digitata_M_contig1602_2_1) or (L_digitata_M_contig1660_6_4) or (L_digitata_M_contig554_3_1) or (L_digitata_M_contig554_3_1 and L_digitata_M_contig61331_1_1) or (L_digitata_M_contig61331_1_1) or (L_digitata_M_contig101492_1_1 and L_digitata_M_contig1602_2_1) or (L_digitata_M_contig82352_3_1) or (L_digitata_M_contig1660_6_4 and L_digitata_M_contig17689_2_1 and L_digitata_M_contig88929_1_1 and L_digitata_M_contig110881_1_1) or (L_digitata_M_contig121751_1_1) or (L_digitata_M_contig101492_1_1) or (L_digitata_M_contig93925_1_1)

4. dTDP-4-dehydrorhamnose 3,5-epimerase
   dTDP-4-dehydro-6-deoxy-α-D-glucopyranose → dTDP-4-dehydro-β-L-rhamnose  (cytosol)
   Genes: (L_digitata_M_contig554_3_1 and L_digitata_M_contig61331_1_1) or (L_digitata_M_contig554_3_1) or (L_digitata_M_contig61331_1_1) or (L_digitata_M_contig124570_1_1) or (L_digitata_M_contig115057_2_1) or (L_digitata_M_contig93925_2_1)

5. alpha-D-Glucose 1-phosphate 1,6-phosphomutase
   α-D-glucopyranose 1-phosphate ⇌ D-glucopyranose 6-phosphate  (cytosol)
   Genes: (L_digitata_M_contig53624_1_1 and L_digitata_M_contig6005_1_1 and L_digitata_M_contig1284_1_3) or (L_digitata_M_contig12182_2_1) or (L_digitata_M_contig64548_1_1) or (L_digitata_M_contig291_2_3) or (L_digitata_M_contig30592_1_1) or (L_digitata_M_contig6005_1_1) or (L_digitata_M_contig66279_1_1 and L_digitata_M_contig64860_1_1 and L_digitata_M_contig12029_2_1 and L_digitata_M_contig35802_1_1 and L_digitata_M_contig64548_1_1 and L_digitata_M_contig71568_1_1) or (L_digitata_M_contig39_3_1) or (L_digitata_M_contig71627_1_2 and L_digitata_M_contig77109_1_1 and L_digitata_M_contig30592_1_1) or (L_digitata_M_contig71627_1_2) or (L_digitata_M_contig64860_1_1) or (L_digitata_M_contig70808_1_1) or (L_digitata_M_contig71568_1_1 and L_digitata_M_contig35802_1_1) or (L_digitata_M_contig71627_1_2 and L_digitata_M_contig77109_1_1) or (L_digitata_M_contig35802_2_1 and L_digitata_M_contig6789_4_3) or (L_digitata_M_contig12029_2_1 and L_digitata_M_contig64860_1_1 and L_digitata_M_contig64548_1_1 and L_digitata_M_contig66279_1_1) or (L_digitata_M_contig135956_1_1 and L_digitata_M_contig121290_1_1 and L_digitata_M_contig82422_2_1) or (L_digitata_M_contig35802_2_1) or (L_digitata_M_contig124856_1_1 and L_digitata_M_contig117196_1_1) or (L_digitata_M_contig146406_1_1) or (L_digitata_M_contig6005_1_1 and L_digitata_M_contig1284_1_3) or (L_digitata_M_contig77109_1_1) or (L_digitata_M_contig12029_2_1 and L_digitata_M_contig64548_1_1) or (L_digitata_M_contig12029_2_1) or (L_digitata_M_contig6789_4_3) or (L_digitata_M_contig66279_1_1) or (L_digitata_M_contig69244_1_1) or (L_digitata_M_contig130811_1_1) or (L_digitata_M_contig35802_1_1) or (L_digitata_M_contig100137_2_1) or (L_digitata_M_contig139067_2_1)

Subsystem: dTDP-L-rhamnose biosynthesis